Hexose metabolism in Oribacterium sinus F0268

Class: Carbohydrate metabolism. Proteins placed by automatic annotation (unreviewed entries).

Member: aldose 1-epimerase (EC 5.1.3.3). Genes: mro (HMPREF6123_0581, C2KVR2)
  alpha-D-glucose = beta-D-glucose [RHEA:10264]
